NAD(+) biosynthesis in Tenacibaculum pelagium

Class: Cofactor biosynthesis. Proteins placed by automatic annotation (unreviewed entries).

Sub-pathway: quinolinate from L-kynurenine
Step 1 of 3: kynurenine 3-monooxygenase (EC 1.14.13.9). Genes: kmo (H3Z83_08115, A0A839AQQ5)
  L-kynurenine + NADPH + O2 + H(+) = 3-hydroxy-L-kynurenine + NADP(+) + H2O [RHEA:20545]
Step 2 of 3: kynureninase (EC 3.7.1.3). Genes: kynU (H3Z83_08105, A0A839AMZ1)
  3-hydroxy-L-kynurenine + H2O = 3-hydroxyanthranilate + L-alanine + H(+) [RHEA:25143]
  L-kynurenine + H2O = anthranilate + L-alanine + H(+) [RHEA:16813]
Step 3 of 3: 3-hydroxyanthranilate 3,4-dioxygenase (EC 1.13.11.6). Genes: nbaC (H3Z83_08150, A0A839AS61)
  3-hydroxyanthranilate + O2 = (2Z,4Z)-2-amino-3-carboxymuconate 6-semialdehyde [RHEA:17953]

Sub-pathway: nicotinate D-ribonucleotide from quinolinate
Step 1 of 1: nicotinate-nucleotide diphosphorylase (carboxylating) (EC 2.4.2.19). Genes: nadC (H3Z83_03150, A0A839AP65)
  nicotinate beta-D-ribonucleotide + CO2 + diphosphate = quinolinate + 5-phospho-alpha-D-ribose 1-diphosphate + 2 H(+) [RHEA:12733]

Sub-pathway: deamido-NAD(+) from nicotinate D-ribonucleotide
Step 1 of 1: nicotinate-nucleotide adenylyltransferase (EC 2.7.7.18). Genes: nadD (H3Z83_11525, A0A839APX6)
  nicotinate beta-D-ribonucleotide + ATP + H(+) = deamido-NAD(+) + diphosphate [RHEA:22860]

Sub-pathway: NAD(+) from deamido-NAD(+) (ammonia route)
Step 1 of 1: NAD(+) synthase (EC 6.3.1.5). Genes: nadE (H3Z83_04835, A0A839ANQ1)
  deamido-NAD(+) + NH4(+) + ATP = AMP + diphosphate + NAD(+) + H(+) [RHEA:21188]
